One subsystem of EMBL GEMs Micromonospora coxensis DSM 45161, a genome-scale metabolic model of Micromonospora coxensis DSM 45161: 22 reactions and 22 genes.
The model file names no subsystems; reactions are grouped by the subsystem or pathway that their identifiers have in BiGG, VMH, KEGG or MetaCyc, so a group may be only a fragment of its pathway.

- L-Aspartate + GTP + IMP -> N6-(1,2-Dicarboxyethyl)-AMP + GDP + 2 H+ + Phosphate in the cytosol. Adenylosuccinate synthase (EC 6.3.4.4), encoded by WP_088976848.1.
- N6-(1,2-Dicarboxyethyl)-AMP <-> AMP + Fumarate in the cytosol. Adenylsuccinate lyase (EC 4.3.2.2), encoded by WP_088976866.1.
- (S)-2-[5-Amino-1-(5-phospho-D-ribosyl)imidazole-4-carboxamido]succinate <-> 5-Amino-1-(5-Phospho-D-ribosyl)imidazole-4-carboxamide + Fumarate in the cytosol. Adenylosuccinate lyase (EC 4.3.2.2), encoded by WP_088976866.1.
- 10-Formyltetrahydrofolate + 5-Amino-1-(5-Phospho-D-ribosyl)imidazole-4-carboxamide <-> 5-Formamido-1-(5-phospho-D-ribosyl)imidazole-4-carboxamide + 5,6,7,8-Tetrahydrofolate in the cytosol. Phosphoribosylaminoimidazolecarboxamide formyltransferase (EC 2.1.2.3), encoded by WP_088976000.1.
- H2O + IMP <-> 5-Formamido-1-(5-phospho-D-ribosyl)imidazole-4-carboxamide in the cytosol. IMP cyclohydrolase (EC 3.5.4.10), encoded by WP_088976000.1.
- 10-Formyltetrahydrofolate + N1-(5-Phospho-D-ribosyl)glycinamide <-> N2-Formyl-N1-(5-phospho-D-ribosyl)glycinamide + H+ + 5,6,7,8-Tetrahydrofolate in the cytosol. Phosphoribosylglycinamide formyltransferase (EC 2.1.2.2), encoded by WP_088976001.1.
- ATP + N2-Formyl-N1-(5-phospho-D-ribosyl)glycinamide + L-Glutamine + H2O -> ADP + 2-(Formamido)-N1-(5-phospho-D-ribosyl)acetamidine + L-Glutamate + H+ + Phosphate in the cytosol. Phosphoribosylformylglycinamidine synthase (EC 6.3.5.3), no gene assigned.
- ATP + 2-(Formamido)-N1-(5-phospho-D-ribosyl)acetamidine -> ADP + 5-amino-1-(5-phospho-D-ribosyl)imidazole + 2 H+ + Phosphate in the cytosol. Phosphoribosylaminoimidazole synthase (EC 6.3.3.1), encoded by WP_088976872.1.
- L-Aspartate + Carbamoyl phosphate -> N-Carbamoyl-L-aspartate + H+ + Phosphate in the cytosol. Aspartate carbamoyltransferase (EC 2.1.3.2), encoded by WP_088978480.1.
- (S)-Dihydroorotate + H2O <-> N-Carbamoyl-L-aspartate + H+ in the cytosol. Dihydroorotase (EC 3.5.2.3), encoded by WP_088978481.1.
- ATP + L-Glutamine + H2O + UTP -> ADP + CTP + L-Glutamate + 2 H+ + Phosphate in the cytosol. CTP synthase (glutamine) (EC 6.3.4.2), encoded by WP_088978571.1.
- (S)-Dihydroorotate + Ubiquinone-8 -> Orotate + Ubiquinol-8 in the cytosol. Dihydoorotic acid dehydrogenase (quinone8), encoded by WP_088978484.1.
- Orotidine 5'-phosphate + Diphosphate <-> Orotate + 5-Phospho-alpha-D-ribose 1-diphosphate in the cytosol. Orotate phosphoribosyltransferase (EC 2.4.2.10), encoded by WP_088976835.1.
- L-Glutamine + H2O + 5-Phospho-alpha-D-ribose 1-diphosphate -> L-Glutamate + Diphosphate + 5-Phospho-beta-D-ribosylamine in the cytosol. Glutamine phosphoribosyldiphosphate amidotransferase (EC 2.4.2.14), encoded by WP_088975225.1 or WP_088979475.1.
- ATP + Glycine + 5-Phospho-beta-D-ribosylamine <-> ADP + N1-(5-Phospho-D-ribosyl)glycinamide + H+ + Phosphate in the cytosol. Phosphoribosylglycinamide synthase (EC 6.3.4.13), encoded by WP_088976850.1.
- (S)-Dihydroorotate + Menaquinone 8 -> Menaquinol 8 + Orotate in the cytosol. Dihydroorotic acid (menaquinone-8), encoded by WP_088978484.1.
- (S)-Dihydroorotate + O2 -> Hydrogen peroxide + Orotate in the cytosol. Dihydoorotic acid dehydrogenase  irreversible (EC 1.3.99.11), encoded by WP_088978484.1.
- H2O + IMP + NAD+ -> H+ + NADH + Xanthosine 5'-phosphate in the cytosol. IMP dehydrogenase (EC 1.1.1.205), encoded by WP_088975713.1 or WP_088978617.1 or (WP_088976044.1 and WP_088976045.1 and WP_088977387.1).
- ATP + Ammonium + Xanthosine 5'-phosphate -> AMP + GMP + 2 H+ + Diphosphate in the cytosol. GMP synthase (EC 6.3.5.2), encoded by WP_088975388.1.
- ATP + L-Glutamine + H2O + Xanthosine 5'-phosphate -> AMP + L-Glutamate + GMP + 2 H+ + Diphosphate in the cytosol. GMP synthase (EC 6.3.5.2), encoded by WP_088975388.1 or WP_088976035.1.
- H+ + Orotidine 5'-phosphate -> CO2 + UMP in the cytosol. Orotidine-5'-phosphate decarboxylase (EC 4.1.1.23), encoded by WP_088978486.1.
- 5-amino-1-(5-phospho-D-ribosyl)imidazole-4-carboxylate + L-Aspartate + ATP -> (S)-2-[5-Amino-1-(5-phospho-D-ribosyl)imidazole-4-carboxamido]succinate + ADP + H+ + Phosphate in the cytosol. Phosphoribosylaminoimidazolesuccinocarboxamide synthase (EC 6.3.2.6), encoded by WP_088975905.1.

Subsystem: Purine and Pyrimidine Biosynthesis